Organism: Malus domestica
Source: MapMan bin assignment (PLAZA 5.0)

Genes assigned to this bin (2):
- MD01G1221000
- MD07G1291100

MapMan bin: Polyamine metabolism > spermidine biosynthesis > spermine synthase
Identifier: 8.2.3
Parent bin: Polyamine metabolism > spermidine biosynthesis
